Protein sumoylation in Hippocampus comes

Class: Protein modification. Proteins placed by automatic annotation (unreviewed entries).

Other members. Genes: ENSHCOG00000001356.1 (A0A3Q2X8M0), ENSHCOG00000001514.1 (A0A3Q2X9T2), ENSHCOG00000009718.1 (A0A3Q2XRC9), ENSHCOG00000019133.1 (A0A3Q2YC46), ENSHCOG00000015129.1 (A0A3Q2Z0S9), ENSHCOG00000011988.1 (A0A3Q3DDT6)
